# Fructose and mannose metabolism - Thermocrinis ruber
KEGG pathway trd00051
Organism: Thermocrinis ruber (Prokaryotes > Bacteria > Aquificota > Thermocrinis)
Genes are placed on KEGG's reference pathway by orthology. The organism may not use every step.
Class: Metabolism > Carbohydrate metabolism

[Reactions]
* D-Fructose 6-phosphate <=> D-Mannose 6-phosphate. D-Mannose 6-phosphate <=> D-Fructose 6-phosphate (R00772, EC 5.3.1.8). Catalysed by glucose/mannose-6-phosphate isomerase: THERU_00250.
* D-Fructose 1,6-bisphosphate => D-Fructose 6-phosphate. D-Fructose 1,6-bisphosphate + H2O <=> D-Fructose 6-phosphate + Orthophosphate (R00762, EC 3.1.3.11). Catalysed by fructose 1,6-bisphosphate aldolase/phosphatase: THERU_06875.
* D-Fructose 1,6-bisphosphate <=> D-Glyceraldehyde 3-phosphate. D-Fructose 1,6-bisphosphate <=> Glycerone phosphate + D-Glyceraldehyde 3-phosphate (R01068, EC 4.1.2.13). Catalysed by fructose 1,6-bisphosphate aldolase/phosphatase: THERU_06875; fructose-bisphosphate aldolase / 2-amino-3,7-dideoxy-D-threo-hept-6-ulosonate synthase: THERU_03185.
* D-Glyceraldehyde 3-phosphate <=> Glycerone phosphate (R01015, EC 5.3.1.1). Catalysed by triosephosphate isomerase (TIM): tpiA (THERU_02560).
* D-Fructose 1-phosphate <=> Glycerone phosphate + D-Glyceraldehyde (R02568, EC 4.1.2.13). Catalysed by fructose 1,6-bisphosphate aldolase/phosphatase: THERU_06875; fructose-bisphosphate aldolase / 2-amino-3,7-dideoxy-D-threo-hept-6-ulosonate synthase: THERU_03185.
* L-Fuculose 1-phosphate => (S)-Lactaldehyde + Glycerone phosphate. L-Fuculose 1-phosphate <=> Glycerone phosphate + (S)-Lactaldehyde (R02262, EC 4.1.2.17). Catalysed by L-fuculose-phosphate aldolase: THERU_05810.
* D-Allose 6-phosphate <=> D-Allulose 6-phosphate (R09030, EC 5.3.1.6). Catalysed by ribose 5-phosphate isomerase B: THERU_03680.
